# Steroid degradation - Mycobacterium canettii CIPT 140070017
KEGG pathway mcz00984
Organism: Mycobacterium canettii CIPT 140070017 (Prokaryotes > Bacteria > Actinomycetota > Mycobacterium)
Genes are placed on KEGG's reference pathway by orthology. The organism may not use every step.
Class: Metabolism > Xenobiotics biodegradation and metabolism

## Reactions
* Cholesterol => Cholest-4-en-3-one. Cholesterol + Oxygen <=> Cholest-4-en-3-one + Hydrogen peroxide (R01459, EC 1.1.3.6). Catalysed by cholesterol oxidase: choD (BN45_70054).
* Cholest-4-en-3-one => Delta4-Dafachronic acid. Cholest-4-en-3-one + 6 Reduced ferredoxin + 6 H+ + 3 Oxygen <=> Delta4-Dafachronic acid + 6 Oxidized ferredoxin + 4 H2O (R11357, EC 1.14.15.29). Catalysed by cholest-4-en-3-one 26-monooxygenase: cyp (BN45_100040).
* Androstenedione => Androsta-1,4-diene-3,17-dione. Androstenedione + Acceptor <=> Androsta-1,4-diene-3,17-dione + Reduced acceptor (R09884, EC 1.3.99.4). Catalysed by 3-oxosteroid 1-dehydrogenase: kstD (BN45_100032).
* Androsta-1,4-diene-3,17-dione => 9alpha-Hydroxyandrosta-1,4-diene-3,17-dione. Androsta-1,4-diene-3,17-dione + 2 Reduced ferredoxin + 2 H+ + Oxygen <=> 9alpha-Hydroxyandrosta-1,4-diene-3,17-dione + 2 Oxidized ferredoxin + H2O (R09860, EC 1.14.15.30). Catalysed by 3-ketosteroid 9alpha-monooxygenase subunit A: BN45_100018; 3-ketosteroid 9alpha-monooxygenase subunit B: hmp (BN45_100085).
* 3-Hydroxy-9,10-secoandrosta-1,3,5(10)-triene-9,17-dione => 3,4-Dihydroxy-9,10-secoandrosta-1,3,5(10)-triene-9,17-dione. 3-Hydroxy-9,10-secoandrosta-1,3,5(10)-triene-9,17-dione + Reduced FMN + Oxygen <=> 3,4-Dihydroxy-9,10-secoandrosta-1,3,5(10)-triene-9,17-dione + FMN + H2O (R09819, EC 1.14.14.12). Catalysed by 3-hydroxy-9,10-secoandrosta-1,3,5(10)-triene-9,17-dione monooxygenase: hsaA (BN45_100084); 3-hydroxy-9,10-secoandrosta-1,3,5(10)-triene-9,17-dione monooxygenase reductase component: BN45_100081.
* 3,4-Dihydroxy-9,10-secoandrosta-1,3,5(10)-triene-9,17-dione => 3-Hydroxy-5,9,17-trioxo-4,5:9,10-disecoandrosta-1(10),2-dien-4-oate. 3,4-Dihydroxy-9,10-secoandrosta-1,3,5(10)-triene-9,17-dione + Oxygen <=> 3-Hydroxy-5,9,17-trioxo-4,5:9,10-disecoandrosta-1(10),2-dien-4-oate (R04597, EC 1.13.11.25). Catalysed by 3,4-dihydroxy-9,10-secoandrosta-1,3,5(10)-triene-9,17-dione 4,5-dioxygenase: hsaC (BN45_100082).
* 3-Hydroxy-5,9,17-trioxo-4,5:9,10-disecoandrosta-1(10),2-dien-4-oate => 3-[(3aS,4S,7aS)-7a-Methyl-1,5-dioxo-octahydro-1H-inden-4-yl]propanoate. 3-Hydroxy-5,9,17-trioxo-4,5:9,10-disecoandrosta-1(10),2-dien-4-oate + H2O <=> 3-[(3aS,4S,7aS)-7a-Methyl-1,5-dioxo-octahydro-1H-inden-4-yl]propanoate + (2Z,4Z)-2-Hydroxyhexa-2,4-dienoate (R09883, EC 3.7.1.17). Catalysed by 4,5:9,10-diseco-3-hydroxy-5,9,17-trioxoandrosta-1(10),2-diene-4-oate hydrolase: bphD (BN45_100083).
* 3-[(3aS,4S,7aS)-7a-Methyl-1,5-dioxo-octahydro-1H-inden-4-yl]propanoate => 3-[(3aS,4S,7aS)-7a-Methyl-1,5-dioxo-octahydro-1H-inden-4-yl]propanoyl-CoA. ATP + 3-[(3aS,4S,7aS)-7a-Methyl-1,5-dioxo-octahydro-1H-inden-4-yl]propanoate + CoA <=> AMP + Diphosphate + 3-[(3aS,4S,7aS)-7a-Methyl-1,5-dioxo-octahydro-1H-inden-4-yl]propanoyl-CoA (R10769, EC 6.2.1.41). Catalysed by HIP---CoA ligase: fadD (BN45_100060).
* 3-[(3aS,4S,7aS)-7a-Methyl-1,5-dioxo-octahydro-1H-inden-4-yl]propanoyl-CoA <=> 3-[(3aS,4S,5R,7aS)-5-Hydroxy-7a-methyl-1-oxooctahydro-1H-inden-4-yl]propanoyl-CoA (R13475, EC 1.1.-.-). Catalysed by hydroxylacyl dehydrogenase: BN45_100058.
* 3-[(3aS,4S,5R,7aS)-5-Hydroxy-7a-methyl-1-oxooctahydro-1H-inden-4-yl]propanoyl-CoA => (2E)-3-[(3aS,4S,5R,7aS)-5-Hydroxy-7a-methyl-1-oxooctahydro-1H-inden-4-yl]prop-2-enoyl-CoA. 3-[(3aS,4S,5R,7aS)-5-Hydroxy-7a-methyl-1-oxooctahydro-1H-inden-4-yl]propanoyl-CoA + Acceptor <=> (2E)-3-[(3aS,4S,5R,7aS)-5-Hydroxy-7a-methyl-1-oxooctahydro-1H-inden-4-yl]prop-2-enoyl-CoA + Reduced acceptor (R13476, EC 1.3.99.-). Catalysed by 5OH-HIP-CoA dehydrogenase: fadE (BN45_100063); 5OH-HIP-CoA dehydrogenase: fadE (BN45_100059).
* (2E)-3-[(3aS,4S,5R,7aS)-5-Hydroxy-7a-methyl-1-oxooctahydro-1H-inden-4-yl]prop-2-enoyl-CoA => 3-[(3aS,4S,5R,7aS)-5-Hydroxy-7a-methyl-1-oxooctahydro-1H-inden-4-yl]-3-hydroxypropanoyl-CoA. (2E)-3-[(3aS,4S,5R,7aS)-5-Hydroxy-7a-methyl-1-oxooctahydro-1H-inden-4-yl]prop-2-enoyl-CoA + H2O <=> 3-[(3aS,4S,5R,7aS)-5-Hydroxy-7a-methyl-1-oxooctahydro-1H-inden-4-yl]-3-hydroxypropanoyl-CoA (R13477, EC 4.2.1.-). Catalysed by enoyl-CoA hydratase: BN45_10147.
* 3-[(3aS,4S,5R,7aS)-5-Hydroxy-7a-methyl-1-oxooctahydro-1H-inden-4-yl]-3-hydroxypropanoyl-CoA <=> 3-[(3aS,4S,5R,7aS)-5-Hydroxy-7a-methyl-1-oxooctahydro-1H-inden-4-yl]-3-oxopropanoyl-CoA (R13478). Catalysed by 3-hydroxyl acyl-CoA dehydrogenase: BN45_100043.
* 3-[(3aS,4S,5R,7aS)-5-Hydroxy-7a-methyl-1-oxooctahydro-1H-inden-4-yl]-3-oxopropanoyl-CoA => Acetyl-CoA + (3aS,4S,5R,7aS)-5-Hydroxy-7a-methyl-1-oxooctahydro-1H-indene-4-carboxyl-CoA. 3-[(3aS,4S,5R,7aS)-5-Hydroxy-7a-methyl-1-oxooctahydro-1H-inden-4-yl]-3-oxopropanoyl-CoA + CoA <=> (3aS,4S,5R,7aS)-5-Hydroxy-7a-methyl-1-oxooctahydro-1H-indene-4-carboxyl-CoA + Acetyl-CoA (R13479, EC 2.3.1.16). Catalysed by acetyl-CoA acyltransferase: fadA (BN45_100041), fadA (BN45_100051), ltp (BN45_51178).
* (3aS,4S,5R,7aS)-5-Hydroxy-7a-methyl-1-oxooctahydro-1H-indene-4-carboxyl-CoA <=> (7aS)-7a-Methyl-1,5-dioxo-2,3,5,6,7,7a-hexahydro-1H-indene-4-carboxyl-CoA (R13480). Catalysed by hydroxylacyl dehydrogenase: BN45_100058; acyl-CoA dehydrogenase: BN45_100048.
* (7aS)-7a-Methyl-1,5-dioxo-2,3,5,6,7,7a-hexahydro-1H-indene-4-carboxyl-CoA => (3R)-2-(2-carboxyethyl)-3-methyl-6-oxocyclohex-1-ene-1-carboxyl-CoA. (7aS)-7a-Methyl-1,5-dioxo-2,3,5,6,7,7a-hexahydro-1H-indene-4-carboxyl-CoA + H2O <=> (3R)-2-(2-carboxyethyl)-3-methyl-6-oxocyclohex-1-ene-1-carboxyl-CoA (R13481, EC 4.1.-.-). Catalysed by HIEC-CoA hydrolase: echA (BN45_100045).
* (3R)-2-(2-carboxyethyl)-3-methyl-6-oxocyclohex-1-ene-1-carboxyl-CoA => 9-Carboxy-6-methyl-3,7-dioxononanoyl-CoA. (3R)-2-(2-carboxyethyl)-3-methyl-6-oxocyclohex-1-ene-1-carboxyl-CoA + H2O <=> 9-Carboxy-6-methyl-3,7-dioxononanoyl-CoA (R13482, EC 4.1.-.-). Catalysed by COCHEA-CoA hydrolase alpha subunit: BN45_100046; COCHEA-CoA hydrolase beta subunit: BN45_100047.
* 9-Carboxy-6-methyl-3,7-dioxononanoyl-CoA => Acetyl-CoA + 7-Carboxy-4-methyl-5-oxoheptanoyl-CoA. 9-Carboxy-6-methyl-3,7-dioxononanoyl-CoA + CoA <=> 7-Carboxy-4-methyl-5-oxoheptanoyl-CoA + Acetyl-CoA (R13483, EC 2.3.1.16). Catalysed by acetyl-CoA acyltransferase: fadA, ltp.
* 7-Carboxy-4-methyl-5-oxoheptanoyl-CoA => (2E)-7-Carboxy-4-methyl-5-oxohept-2-enoyl-CoA. 7-Carboxy-4-methyl-5-oxoheptanoyl-CoA + Acceptor <=> (2E)-7-Carboxy-4-methyl-5-oxohept-2-enoyl-CoA + Reduced acceptor (R13484, EC 1.3.99.-). Catalysed by acyl-CoA dehydrogenase: fadE (BN45_100061); acyl-CoA dehydrogenase: fadE (BN45_100062).
* (2E)-7-Carboxy-4-methyl-5-oxohept-2-enoyl-CoA => 7-Carboxy-3-hydroxy-4-methyl-5-oxoheptanoyl-CoA. (2E)-7-Carboxy-4-methyl-5-oxohept-2-enoyl-CoA + H2O <=> 7-Carboxy-3-hydroxy-4-methyl-5-oxoheptanoyl-CoA (R13485, EC 4.2.1.-). Catalysed by enoyl-CoA hydratase: echA (BN45_50207).
* Delta4-Dafachronic acid => (25S)-3-Oxocholest-4-en-26-oyl-CoA. ATP + Delta4-Dafachronic acid + CoA <=> AMP + Diphosphate + (25S)-3-Oxocholest-4-en-26-oyl-CoA (R10770, EC 6.2.1.42). Catalysed by 3-oxocholest-4-en-26-oate---CoA ligase: fadD (BN45_100005).
* (25S)-3-Oxocholest-4-en-26-oyl-CoA => 3-Oxocholest-4,24-dien-26-oyl-CoA. (25S)-3-Oxocholest-4-en-26-oyl-CoA + Acceptor <=> 3-Oxocholest-4,24-dien-26-oyl-CoA + Reduced acceptor (R13463, EC 1.3.99.-). Catalysed by 3-oxocholest-4-en-26-oyl-CoA dehydrogenase alpha subunit: fadE (BN45_70169); 3-oxocholest-4-en-26-oyl-CoA dehydrogenase beta subunit: fadE (BN45_70170).
* Cholest-4-en-3-one => (25R)-3-Oxocholest-4-en-26-oate. Cholest-4-en-3-one + 6 Reduced [2Fe-2S] ferredoxin + 3 Oxygen <=> (25R)-3-Oxocholest-4-en-26-oate + 6 Oxidized [2Fe-2S] ferredoxin + 4 H2O (R11361, EC 1.14.15.28). Catalysed by cholest-4-en-3-one 26-monooxygenase: cyp (BN45_100009).
* (25R)-3-Oxocholest-4-en-26-oate => (25R)-3-Oxocholest-4-en-26-oyl-CoA. (25R)-3-Oxocholest-4-en-26-oate + ATP + CoA <=> (25R)-3-Oxocholest-4-en-26-oyl-CoA + AMP + Diphosphate (R13461, EC 6.2.1.42). Catalysed by 3-oxocholest-4-en-26-oate---CoA ligase: fadD.
* (25R)-3-Oxocholest-4-en-26-oyl-CoA <=> (25S)-3-Oxocholest-4-en-26-oyl-CoA (R13462, EC 5.1.99.4). Catalysed by alpha-methylacyl-CoA racemase: mcr (BN45_30194).
* Cholesterol => Cholest-4-en-3-one. Cholesterol + NAD+ <=> Cholest-4-en-3-one + NADH + H+ (R09920, EC 1.1.1.145, 5.3.3.1). Catalysed by 3beta-hydroxy-Delta5-steroid dehydrogenase / steroid Delta-isomerase: BN45_30150.
* 5-Androstene-3,17-dione <=> Androstenedione (R09955, EC 5.3.3.1). Catalysed by steroid Delta-isomerase: BN45_20029.
* 3,24-Dioxocholest-4-en-26-oyl-CoA => Propanoyl-CoA + 3-Oxochol-4-en-24-oyl-CoA. 3,24-Dioxocholest-4-en-26-oyl-CoA + CoA <=> 3-Oxochol-4-en-24-oyl-CoA + Propanoyl-CoA (R13467, EC 2.3.1.16). Catalysed by acetyl-CoA acyltransferase: fadA, ltp.
* 3-Oxochol-4-en-24-oyl-CoA => 3-Oxochol-4,22-dien-24-oyl-CoA. 3-Oxochol-4-en-24-oyl-CoA + Acceptor <=> 3-Oxochol-4,22-dien-24-oyl-CoA + Reduced acceptor (R13468, EC 1.3.99.-). Catalysed by 3-oxochol-4-en-24-oyl-CoA dehydrogenase: fadE (BN45_100087).
* 3-Oxochol-4,22-dien-24-oyl-CoA => (22S)-Hydroxy-3-oxochol-4-en-24-oyl-CoA. 3-Oxochol-4,22-dien-24-oyl-CoA + H2O <=> (22S)-Hydroxy-3-oxochol-4-en-24-oyl-CoA (R13469). Catalysed by 3-oxochol-4,22-dien-24-oyl-CoA hydratase (S-form): BN45_100033.
* (22S)-Hydroxy-3-oxochol-4-en-24-oyl-CoA => 3,22-Dioxochol-4-en-24-oyl-CoA. (22S)-Hydroxy-3-oxochol-4-en-24-oyl-CoA + NAD+ <=> 3,22-Dioxochol-4-en-24-oyl-CoA + NADH + H+ (R13470, EC 1.1.1.-). Catalysed by (22S)-hydroxy-3-oxochol-4-en-24-oyl-CoA dehydrogenase: BN45_70167.
* 3,22-Dioxochol-4-en-24-oyl-CoA => Acetyl-CoA + 3-Oxopregnene-20-carboxyl-CoA. 3,22-Dioxochol-4-en-24-oyl-CoA + CoA <=> 3-Oxopregnene-20-carboxyl-CoA + Acetyl-CoA (R13471, EC 2.3.1.16). Catalysed by acetyl-CoA acyltransferase: fadA, ltp.
* 3-Oxopregnene-20-carboxyl-CoA => 3-Oxo-4,17-pregnadiene-20-carboxyl-CoA. 3-Oxopregnene-20-carboxyl-CoA + Acceptor <=> 3-Oxo-4,17-pregnadiene-20-carboxyl-CoA + Reduced acceptor (R13472). Catalysed by 3-oxo-4-pregnene-20-carboxyl-CoA dehydrogenase alpha subunit: fadE (BN45_100039); 3-oxo-4-pregnene-20-carboxyl-CoA dehydrogenase beta subunit: fadE (BN45_100038).
* 3-Oxo-4,17-pregnadiene-20-carboxyl-CoA => 17-Hydroxy-3-oxo-4-pregnene-20-carboxyl-CoA. 3-Oxo-4,17-pregnadiene-20-carboxyl-CoA + H2O <=> 17-Hydroxy-3-oxo-4-pregnene-20-carboxyl-CoA (R13473, EC 4.2.1.-). Catalysed by 3-oxo-4,17-pregnadiene-20-carboxyl-CoA hydratase alpha subunit: BN45_100037; 3-oxo-4,17-pregnadiene-20-carboxyl-CoA hydratase beta subunit: BN45_100036.
* 17-Hydroxy-3-oxo-4-pregnene-20-carboxyl-CoA => Propanoyl-CoA + Androstenedione. 17-Hydroxy-3-oxo-4-pregnene-20-carboxyl-CoA <=> Androstenedione + Propanoyl-CoA (R13474, EC 4.1.3.-). Catalysed by 17-hydroxy-3-oxo-4-pregnene-20-carboxyl-CoA lyase: ltp (BN45_100035).
